Pathway: Glioma - Mus caroli (Ryukyu mouse)
KEGG pathway mcal05214
Organism: Mus caroli (Ryukyu mouse) (Eukaryotes > Animals > Mammals > Rodents)
Genes are placed on KEGG's reference pathway by orthology. The organism may not use every step.
Class: Human Diseases > Cancer: specific types

## Interactions and regulation (reference wiring, genes placed by orthology)
- Key: -> activation, -| inhibition, => induced expression, =| repressed expression, --- binding, -+- dissociation, ..> indirect effect, -/- lost interaction, ... state change.
- Egf -> Egfr
- Egfr -> Plcg1/Plcg2; Shc1 group (Shc1, Shc2, Shc3, Shc4) (phosphorylation)
- Egfr -> Pik3ca group (Pik3ca, Pik3cd, Pik3cb, Pik3r3, Pik3r2, Pik3r1)
- Plcg1/Plcg2 -> D-myo-Inositol 1,4,5-trisphosphate; Diacylglycerol
- Diacylglycerol -> Prkca/Prkcb/Prkcg
- Prkca/Prkcb/Prkcg -> Hras/Kras/Nras (indirect effect)
- Hras/Kras/Nras -> Braf/Raf1/Araf; Pik3ca group
- Pik3ca group -> Phosphatidylinositol-3,4,5-trisphosphate
- Phosphatidylinositol-3,4,5-trisphosphate -> Akt3/Akt2/Akt1
- Akt3/Akt2/Akt1 -> Mtor (phosphorylation)
- Braf/Raf1/Araf -> Map2k1/Map2k2 (phosphorylation)
- Map2k1/Map2k2 -> Mapk3/Mapk1 (phosphorylation)
- Shc1 group -> Grb2
- Grb2 -> Sos2/Sos1
- Sos2/Sos1 -> Hras/Kras/Nras
- Tgfa -> Egfr
- Pdgfa/Pdgfb -> Pdgfra/Pdgfrb
- Pdgfra/Pdgfrb -> Plcg1/Plcg2; Shc1 group (phosphorylation)
- Pdgfra/Pdgfrb -> Pik3ca group
- Igf1 -> Igf1r
- Igf1r -> Plcg1/Plcg2; Shc1 group (phosphorylation)
- Igf1r -> Pik3ca group
- Calcium cation -> Calm3 group (Calm3, Calml4, Calm1, Calml3, Calm2, 110286582 [CALM], 110286675 [CALM], 110294847 [CALM], 110308601 [CALM]); Prkca/Prkcb/Prkcg
- Calm3 group -> Camk1d group (Camk1d, Camk1, Camk1g, Camk2a, Camk2d, Camk2b, Camk2g, Camk4)
- Camk1d group -> Hras/Kras/Nras (indirect effect)
- 110293174 [CDKN2A] -/- Mdm2
- Mdm2 -| Tp53
- Tp53 => Cdkn1a
- Cdkn1a -| the complex of Ccnd1 + Cdk4/Cdk6
- the complex of Ccnd1 + Cdk4/Cdk6 phosphorylates Rb1
- Rb1 -+- E2f1/E2f2/E2f3
- Pten -/- Phosphatidylinositol-3,4,5-trisphosphate
- D-myo-Inositol 1,4,5-trisphosphate -> Plcg1/Plcg2
- 110293174 [CDKN2A] -/- the complex of Ccnd1 + Cdk4/Cdk6
- Tp53 -/- Cdkn1a; Gadd45a/Gadd45b/Gadd45g; Bax; Bak1; Ddb2; Polk
- the complex of Ccnd1 + Cdk4/Cdk6 phosphorylates Rb1

## Genes
- Pik3ca (110290798): phosphatidylinositol 4,5-bisphosphate 3-kinase catalytic subunit alpha isoform [K00922; EC 2.7.1.153]
- Pik3cd (110292183): phosphatidylinositol 4,5-bisphosphate 3-kinase catalytic subunit delta isoform isoform X1 [K00922; EC 2.7.1.153]
- Pik3cb (110301355): phosphatidylinositol 4,5-bisphosphate 3-kinase catalytic subunit beta isoform [K00922; EC 2.7.1.153]
- Pten (110285202): phosphatidylinositol 3,4,5-trisphosphate 3-phosphatase and dual-specificity protein phosphatase PTEN [K01110; EC 3.1.3.16, 3.1.3.48, 3.1.3.67]
- Plcg1 (110290454): 1-phosphatidylinositol 4,5-bisphosphate phosphodiesterase gamma-1 [K01116; EC 3.1.4.11]
- Cdk4 (110303132): cyclin-dependent kinase 4 isoform X1 [K02089; EC 2.7.11.22]
- Cdk6 (110294345): cyclin-dependent kinase 6 [K02091; EC 2.7.11.22]
- Bax (110297919): apoptosis regulator BAX isoform X1 [K02159]
- 110286582: calmodulin [K02183]
- 110286675: calmodulin-alpha-like [K02183]
- 110294847: calmodulin-like [K02183]
- Calm3 (110297869): calmodulin-3 [K02183]
- Calml4 (110302040): calmodulin-like protein 4 isoform X2 [K02183]
- Calm1 (110306434): calmodulin-1 [K02183]
- Calml3 (110308577): calmodulin-like protein 3 [K02183]
- 110308601: calmodulin-4 [K02183]
- Calm2 (110312637): calmodulin-2 [K02183]
- Pik3r3 (110292624): phosphatidylinositol 3-kinase regulatory subunit gamma [K02649]
- Pik3r2 (110299855): phosphatidylinositol 3-kinase regulatory subunit beta isoform X1 [K02649]
- Pik3r1 (110308009): phosphatidylinositol 3-kinase regulatory subunit alpha isoform X1 [K02649]
- Prkca (110304357): protein kinase C alpha type [K02677; EC 2.7.11.13]
- Hras (110297313): GTPase HRas isoform X2 [K02833]
- Sos2 (110306968): son of sevenless homolog 2 isoform X1 [K03099]
- Sos1 (110312423): son of sevenless homolog 1 [K03099]
- Polk (110308520): DNA polymerase kappa isoform X1 [K03511; EC 2.7.7.7]
- Egf (110291005): pro-epidermal growth factor isoform X1 [K04357]
- Pdgfa (110294651): platelet-derived growth factor subunit A isoform X1 [K04359]
- Egfr (110304228): epidermal growth factor receptor isoform X1 [K04361; EC 2.7.10.1]
- Pdgfra (110295292): platelet-derived growth factor receptor alpha [K04363; EC 2.7.10.1]
- Grb2 (110304772): growth factor receptor-bound protein 2 isoform X1 [K04364]
- Braf (110295945): serine/threonine-protein kinase B-raf isoform X5 [K04365; EC 2.7.11.1]
- Raf1 (110296919): RAF proto-oncogene serine/threonine-protein kinase isoform X1 [K04366; EC 2.7.11.1]
- Map2k1 (110301502): dual specificity mitogen-activated protein kinase kinase 1 [K04368; EC 2.7.12.2]
- Map2k2 (110303196): dual specificity mitogen-activated protein kinase kinase 2 isoform X1 [K04369; EC 2.7.12.2]
- Mapk3 (110297836): mitogen-activated protein kinase 3 [K04371; EC 2.7.11.24]
- Mapk1 (110311382): mitogen-activated protein kinase 1 [K04371; EC 2.7.11.24]
- Gadd45a (110296344): growth arrest and DNA damage-inducible protein GADD45 alpha [K04402]
- Gadd45b (110303739): growth arrest and DNA damage-inducible protein GADD45 beta [K04402]
- Gadd45g (110308191): growth arrest and DNA damage-inducible protein GADD45 gamma [K04402]
- Tp53 (110305297): cellular tumor antigen p53 isoform X1 [K04451]
- Akt3 (110294471): RAC-gamma serine/threonine-protein kinase isoform X1 [K04456; EC 2.7.11.1]
- Akt2 (110297609): RAC-beta serine/threonine-protein kinase [K04456; EC 2.7.11.1]
- Akt1 (110307022): RAC-alpha serine/threonine-protein kinase isoform X1 [K04456; EC 2.7.11.1]
- Ccnd1 (110298189): G1/S-specific cyclin-D1 isoform X1 [K04503]
- Camk2a (110284502): calcium/calmodulin-dependent protein kinase type II subunit alpha isoform X1 [K04515; EC 2.7.11.17]
- Camk2d (110290827): calcium/calmodulin-dependent protein kinase type II subunit delta isoform X3 [K04515; EC 2.7.11.17]
- Camk2b (110305925): calcium/calmodulin-dependent protein kinase type II subunit beta isoform X5 [K04515; EC 2.7.11.17]
- Camk2g (110309790): calcium/calmodulin-dependent protein kinase type II subunit gamma isoform X5 [K04515; EC 2.7.11.17]
- Igf1r (110297825): insulin-like growth factor 1 receptor isoform X2 [K05087; EC 2.7.10.1]
- Pdgfrb (110284880): platelet-derived growth factor receptor beta isoform X2 [K05089; EC 2.7.10.1]
- Igf1 (110304009): insulin-like growth factor I isoform X1 [K05459]
- Plcg2 (110300336): 1-phosphatidylinositol 4,5-bisphosphate phosphodiesterase gamma-2 isoform X1 [K05859; EC 3.1.4.11]
- Camk4 (110284636): calcium/calmodulin-dependent protein kinase type IV isoform X2 [K05869; EC 2.7.11.17]
- Shc1 (110290710): SHC-transforming protein 1 isoform X1 [K06279]
- Rb1 (110309179): retinoblastoma-associated protein [K06618]
- E2f3 (110308034): transcription factor E2F3 isoform X1 [K06620]
- 110293174: cyclin-dependent kinase inhibitor 2A [K06621]
- Cdkn1a (110283679): cyclin-dependent kinase inhibitor 1 [K06625]
- Mdm2 (110303712): E3 ubiquitin-protein ligase Mdm2 [K06643; EC 2.3.2.27]
- Mtor (110292680): serine/threonine-protein kinase mTOR [K07203; EC 2.7.11.1]
- Kras (110296194): GTPase KRas isoform X1 [K07827]
- Nras (110290873): GTPase NRas [K07828]
- Tgfa (110295684): protransforming growth factor alpha [K08774]
- Camk1d (110284925): calcium/calmodulin-dependent protein kinase I [K08794; EC 2.7.11.17]
- Camk1 (110296113): calcium/calmodulin-dependent protein kinase type 1 [K08794; EC 2.7.11.17]
- Camk1g (110299437): calcium/calmodulin-dependent protein kinase type 1G [K08794; EC 2.7.11.17]
- Araf (110287540): serine/threonine-protein kinase A-Raf isoform X1 [K08845; EC 2.7.11.1]
- E2f2 (110293508): transcription factor E2F2 isoform X1 [K09389]
- Ddb2 (110290093): DNA damage-binding protein 2 isoform X1 [K10140]
- Bak1 (110283660): bcl-2 homologous antagonist/killer [K14021]
- Pdgfb (110310626): platelet-derived growth factor subunit B isoform X1 [K17386]
- Shc2 (110303444): SHC-transforming protein 2 [K17447]
- Shc3 (110308134): SHC-transforming protein 3 [K17448]
- Shc4 (110289726): SHC-transforming protein 4 [K17449]
- E2f1 (110289983): transcription factor E2F1 [K17454]
- Prkcb (110297826): protein kinase C beta type isoform X1 [K19662; EC 2.7.11.13]
- Prkcg (110297763): protein kinase C gamma type [K19663; EC 2.7.11.13]
